Organism: Variibacter gotjawalensis. Proteins placed by automatic annotation (unreviewed entries).

Sub-pathway: CDP-diacylglycerol from sn-glycerol 3-phosphate
Step 3 of 3: phosphatidate cytidylyltransferase (EC 2.7.7.41). Genes: cdsA (GJW-30_1_02812, A0A0S3PWL6)
  a 1,2-diacyl-sn-glycero-3-phosphate + CTP + H(+) = a CDP-1,2-diacyl-sn-glycerol + diphosphate [RHEA:16229]

Pathway: CDP-diacylglycerol biosynthesis (phospholipid metabolism) in Variibacter gotjawalensis.
